Multi-process regulation > UPR (Unfolded Protein Response) signalling > IRE1-bZIP60 pathway > regulatory mediator (SVB)
Brachypodium distachyon, MapMan bin assignment (PLAZA 5.0)

Identifier: 27.11.1.3
Parent bin: Multi-process regulation > UPR (Unfolded Protein Response) signalling > IRE1-bZIP60 pathway

Genes assigned to this bin (9):
Bradi1g39097 LOC100846648 LOC100821439 LOC100831757 LOC100835636 LOC100831124 LOC100828948 LOC100822009 LOC100846036
